Pathway: Pyruvate metabolism - Iocasia frigidifontis
KEGG pathway ifn00620
Organism: Iocasia frigidifontis (Prokaryotes > Bacteria > Clostridia > Iocasia)
The steps and any description are KEGG's general ones. This genome's genes are matched to them by orthology.
Class: Metabolism > Carbohydrate metabolism

## Pyruvate oxidation, pyruvate => acetyl-CoA (module M00307, complete in this genome)
(1) Pyruvate + Thiamin diphosphate => 2-(alpha-Hydroxyethyl)thiamine diphosphate. Reaction R00014. No gene is listed for this step.
(2) 2-(alpha-Hydroxyethyl)thiamine diphosphate + Enzyme N6-(lipoyl)lysine => [Dihydrolipoyllysine-residue acetyltransferase] S-acetyldihydrolipoyllysine + Thiamin diphosphate. Reaction R03270. No gene is listed for this step.
(3) [Dihydrolipoyllysine-residue acetyltransferase] S-acetyldihydrolipoyllysine <=> Acetyl-CoA + Enzyme N6-(dihydrolipoyl)lysine. Reaction R02569. No gene is listed for this step.
- Alternative to steps 1-3: Pyruvate => Acetyl-CoA. Pyruvate + CoA + NAD+ <=> Acetyl-CoA + CO2 + NADH + H+ (R00209, EC 1.2.1.104). Catalysed by dihydrolipoyl dehydrogenase: lpdA (GM661_12095). Alternatively: 2 Reduced ferredoxin + Acetyl-CoA + CO2 + 2 H+ <=> 2 Oxidized ferredoxin + Pyruvate + CoA (R01196, EC 1.2.7.1, 1.2.7.11). Catalysed by 2-oxoglutarate/2-oxoacid ferredoxin oxidoreductase subunit alpha: GM661_00750, vorB (GM661_11215); 2-oxoglutarate/2-oxoacid ferredoxin oxidoreductase subunit beta: GM661_00755, GM661_11210; pyruvate-ferredoxin/flavodoxin oxidoreductase: nifJ (GM661_00800), nifJ (GM661_12530). Alternatively: Pyruvate + CoA + Oxidized flavodoxin <=> Acetyl-CoA + CO2 + Reduced flavodoxin (R10866, EC 1.2.8.1). Catalysed by pyruvate-ferredoxin/flavodoxin oxidoreductase: nifJ.
(4) Enzyme N6-(dihydrolipoyl)lysine <=> Enzyme N6-(lipoyl)lysine. Enzyme N6-(dihydrolipoyl)lysine + NAD+ <=> Enzyme N6-(lipoyl)lysine + NADH + H+ (R07618, EC 1.8.1.4). Catalysed by dihydrolipoyl dehydrogenase: lpdA.

## Phosphate acetyltransferase-acetate kinase pathway, acetyl-CoA => acetate (module M00579, complete in this genome)
(1) Acetyl-CoA <=> Acetyl phosphate. Acetyl-CoA + Orthophosphate <=> CoA + Acetyl phosphate (R00230, EC 2.3.1.8). Catalysed by phosphate acetyltransferase: GM661_09565; putative phosphotransacetylase: pduL (GM661_12950).
(2) Acetyl phosphate <=> Acetate. ATP + Acetate <=> ADP + Acetyl phosphate (R00315, EC 2.7.2.1). Catalysed by acetate kinase: GM661_09570, GM661_12900.

## Further reactions
- Pyruvate <=> Phosphoenolpyruvate. ATP + Pyruvate + Orthophosphate <=> AMP + Phosphoenolpyruvate + Diphosphate (R00206, EC 2.7.9.1). Catalysed by pyruvate, orthophosphate dikinase: GM661_13955.
- Phosphoenolpyruvate => Pyruvate. ATP + Pyruvate <=> ADP + Phosphoenolpyruvate (R00200, EC 2.7.1.40). Catalysed by pyruvate kinase: pyk (GM661_13960).
- Pyruvate => Acetyl phosphate. Pyruvate + Orthophosphate + Oxygen <=> Acetyl phosphate + Hydrogen peroxide + CO2 (R00207, EC 1.2.3.3). Catalysed by pyruvate oxidase: GM661_11905.
- Acetyl phosphate => Acetate. Acetyl phosphate + H2O <=> Acetate + Orthophosphate (R00317, EC 3.6.1.7). Catalysed by acylphosphatase: GM661_10525.
- Acetate <=> Acetyl adenylate. ATP + Acetate <=> Diphosphate + Acetyl adenylate (R00316, EC 6.2.1.1). Catalysed by acetyl-CoA synthetase: GM661_08080.
- Acetyl adenylate <=> Acetyl-CoA. Acetyl adenylate + CoA <=> AMP + Acetyl-CoA (R00236, EC 6.2.1.1). Catalysed by acetyl-CoA synthetase: GM661_08080.
- Acetyl-CoA => Acetoacetyl-CoA. 2 Acetyl-CoA <=> CoA + Acetoacetyl-CoA (R00238, EC 2.3.1.9). Catalysed by acetyl-CoA C-acetyltransferase: GM661_04905, GM661_14640.
- Acetyl-CoA => (R)-2-Hydroxybutane-1,2,4-tricarboxylate. Acetyl-CoA + H2O + 2-Oxoglutarate <=> (R)-2-Hydroxybutane-1,2,4-tricarboxylate + CoA (R00271, EC 2.3.3.14). Catalysed by homocitrate synthase NifV: nifV (GM661_03605).
- (S)-Malate <=> Pyruvate. (S)-Malate + NAD+ <=> Pyruvate + CO2 + NADH + H+ (R00214, EC 1.1.1.38). Catalysed by malate dehydrogenase (oxaloacetate-decarboxylating): GM661_09320.
- Pyruvate => Oxaloacetate. ATP + Pyruvate + HCO3- <=> ADP + Orthophosphate + Oxaloacetate (R00344, EC 6.4.1.1). Catalysed by pyruvate carboxylase subunit B: GM661_13935.
- Acetyl-CoA => Malonyl-CoA. ATP + Acetyl-CoA + HCO3- <=> ADP + Orthophosphate + Malonyl-CoA (R00742, EC 6.4.1.2). Catalysed by acetyl-CoA carboxylase, biotin carboxylase subunit: accC (GM661_11400); acetyl-CoA carboxylase carboxyl transferase subunit alpha: GM661_13970; acetyl-CoA carboxylase carboxyl transferase subunit beta: GM661_13975; acetyl-CoA carboxylase biotin carboxyl carrier protein: accB (GM661_11405).
- Acetyl-CoA => alpha-Isopropylmalate. alpha-Isopropylmalate + CoA <=> Acetyl-CoA + 3-Methyl-2-oxobutanoic acid + H2O (R01213, EC 2.3.3.13). Catalysed by 2-isopropylmalate synthase: GM661_14955, GM661_16225, GM661_16245.
- Oxaloacetate <=> Phosphoenolpyruvate. ATP + Oxaloacetate <=> ADP + Phosphoenolpyruvate + CO2 (R00341, EC 4.1.1.49). Catalysed by phosphoenolpyruvate carboxykinase (ATP): GM661_13930.
- Phosphoenolpyruvate => Pyruvate. Nucleoside triphosphate + Pyruvate <=> NDP + Phosphoenolpyruvate (R02320, EC 2.7.1.40). Catalysed by pyruvate kinase: pyk.
- Oxaloacetate => Pyruvate. Oxaloacetate + 2 Sodium cation <=> Pyruvate + CO2 + 2 Sodium cation (R12212, EC 7.2.4.2). Catalysed by oxaloacetate decarboxylase (Na+ extruding) subunit gamma: GM661_13950; carboxybiotin decarboxylase: GM661_13940.
- (S)-Malate <=> Fumarate. (S)-Malate <=> Fumarate + H2O (R01082, EC 4.2.1.2). Catalysed by fumarate hydratase subunit alpha: GM661_09310; fumarate hydratase subunit beta: GM661_09315.
- (S)-Lactate <=> Pyruvate. (S)-Lactate + NAD+ <=> Pyruvate + NADH + H+ (R00703, EC 1.1.1.27). Catalysed by L-lactate dehydrogenase: GM661_03085.
- (S)-Lactate <=> (R)-Lactate (R01450, EC 5.1.2.1). Catalysed by lactate racemase: larA (GM661_15515), larA (GM661_16585), larA (GM661_17395).
- Ethanol <=> Acetaldehyde. Ethanol + NADP+ <=> Acetaldehyde + NADPH + H+ (R00746, EC 1.1.1.2). Catalysed by alcohol dehydrogenase (NADP+): GM661_17520.
- Acetaldehyde <=> Acetyl-CoA. Acetaldehyde + CoA + NAD+ <=> Acetyl-CoA + NADH + H+ (R00228, EC 1.2.1.10). Catalysed by acetaldehyde dehydrogenase / alcohol dehydrogenase: adhE (GM661_09375), adhE (GM661_14420).
- Acetaldehyde <=> Acetate. Acetaldehyde + NAD+ + H2O <=> Acetate + NADH + H+ (R00710, EC 1.2.1.3). Catalysed by aldehyde dehydrogenase (NAD+): GM661_12200.
- Ethanol <=> Acetaldehyde. Ethanol + NAD+ <=> Acetaldehyde + NADH + H+ (R00754, EC 1.1.1.1). Catalysed by alcohol dehydrogenase: GM661_09835; acetaldehyde dehydrogenase / alcohol dehydrogenase: adhE.
- (R)-S-Lactoylglutathione => (R)-Lactate. (R)-S-Lactoylglutathione + H2O <=> Glutathione + (R)-Lactate (R01736, EC 3.1.2.6). Catalysed by hydroxyacylglutathione hydrolase: GM661_08460.
- (R)-S-Lactoylglutathione <=> Methylglyoxal. (R)-S-Lactoylglutathione <=> Glutathione + Methylglyoxal (R02530, EC 4.4.1.5). Catalysed by lactoylglutathione lyase: GM661_06370.

## Modules complete in this genome
- Phosphate acetyltransferase-acetate kinase pathway, acetyl-CoA => acetate (M00579)
- Pyruvate oxidation, pyruvate => acetyl-CoA (M00307)
